23S rRNA modification in Amygdalobacter indicium CHIC02 1186E3-8

Genome GCF_029101565.1 (Clostridia); 9 of 12 orthologous groups present.

- RlmH, 23S rRNA pseudoU1915 N3-methylase RlmH (COG1576; EC 2.1.1.177): PYS61_RS03985 (WP_315570442.1, 154 aa)
  pseudouridine(1915) in 23S rRNA + S-adenosyl-L-methionine = N(3)-methylpseudouridine(1915) in 23S rRNA + S-adenosyl-L-homocysteine + H(+)
- RlmK, 23S rRNA G2069 N7-methylase RlmK or C1962 C5-methylase RlmI (COG1092; EC 2.1.1.264): PYS61_RS05455 (WP_315567788.1, 438 aa)
  guanosine(2069) in 23S rRNA + S-adenosyl-L-methionine = N(2)-methylguanosine(2069) in 23S rRNA + S-adenosyl-L-homocysteine + H(+)
- RlmL, 23S rRNA G2445 N2-methylase RlmL (COG0116; EC 2.1.1.173): PYS61_RS02275 (WP_315572036.1, 459 aa)
  guanosine(2445) in 23S rRNA + S-adenosyl-L-methionine = N(2)-methylguanosine(2445) in 23S rRNA + S-adenosyl-L-homocysteine + H(+)
- RlmM, 23S rRNA C2498 (ribose-2'-O)-methylase RlmM (COG2933; EC 2.1.1.186): PYS61_RS01895 (WP_315571994.1, 434 aa)
  cytidine(2498) in 23S rRNA + S-adenosyl-L-methionine = 2'-O-methylcytidine(2498) in 23S rRNA + S-adenosyl-L-homocysteine + H(+)
- RlmN, 23S rRNA A2503 and tRNA A37 adenine C2-methylase RlmN (COG0820; EC 2.1.1.192): PYS61_RS05130 (WP_315571395.1, 375 aa)
  (1) adenosine(2503) in 23S rRNA + 2 reduced [2Fe-2S]-[ferredoxin] + 2 S-adenosyl-L-methionine = 2-methyladenosine(2503) in 23S rRNA + 5'-deoxyadenosine + L-methionine + 2 oxidized [2Fe-2S]-[ferredoxin] + S-adenosyl-L-homocysteine. (2) adenosine(37) in tRNA + 2 reduced [2Fe-2S]-[ferredoxin] + 2 S-adenosyl-L-methionine = 2-methyladenosine(37) in tRNA + 5'-deoxyadenosine + L-methionine + 2 oxidized [2Fe-2S]-[ferredoxin] + S-adenosyl-L-homocysteine
- RlhA, 23S rRNA C2501 and tRNA U34 5'-hydroxylation protein RlhA/YrrN/YrrO (COG0826): PYS61_RS01530 (WP_315571944.1, 468 aa)
- RluA, 23S rRNA- or tRNA-specific pseudouridine synthase RluA (COG0564; EC 5.4.99.28;EC 5.4.99.29): PYS61_RS03570 (WP_315571062.1, 362 aa), PYS61_RS04050 (WP_315571153.1, 278 aa), PYS61_RS06515 (WP_315571683.1, 466 aa)
  uridine(32) in tRNA = pseudouridine(32) in tRNA; uridine(746) in 23S rRNA = pseudouridine(746) in 23S rRNA
- MrnC, 23S rRNA maturation mini-RNase III (COG1939; EC 3.1.26.-): PYS61_RS04965 (WP_315570758.1, 152 aa)
- YhaM, 23S rRNA maturation 3'-5' exoribonuclease YhaM (COG3481): PYS61_RS02180 (WP_315572024.1, 306 aa)
Not found in this genome: RlmE (COG0293), RlmF (COG3129), RlmJ (COG2961)
